Menaquinone biosynthesis in Pleomorphomonas diazotrophica

Class: Quinol/quinone metabolism. Proteins placed by automatic annotation (unreviewed entries).

Sub-pathway: menaquinol from 1,4-dihydroxy-2-naphthoate
Step 2 of 2: demethylmenaquinone methyltransferase (EC 2.1.1.163); 2-methoxy-6-polyprenyl-1,4-benzoquinol methylase (EC 2.1.1.201). Genes: ubiE (CXZ10_14130, A0A1I4SU80)
  a 2-demethylmenaquinol + S-adenosyl-L-methionine = a menaquinol + S-adenosyl-L-homocysteine + H(+) [RHEA:42640]
  a 2-methoxy-6-(all-trans-polyprenyl)benzene-1,4-diol + S-adenosyl-L-methionine = a 5-methoxy-2-methyl-3-(all-trans-polyprenyl)benzene-1,4-diol + S-adenosyl-L-homocysteine + H(+) [RHEA:28286]

Not placed at a step:
Other members. Genes: menC (CXZ10_14835, A0A1I4T084)
